5-methoxycarbonylmethyl-2-thiouridine-tRNA biosynthesis in Mucuna pruriens

Class: tRNA modification. Proteins placed by automatic annotation (unreviewed entries).

Member: molybdopterin-synthase adenylyltransferase (EC 2.7.7.80); molybdopterin synthase sulfurtransferase (EC 2.8.1.11). Genes: MOCS3 (CR513_39370, A0A371FP71)
  [molybdopterin-synthase sulfur-carrier protein]-C-terminal Gly-Gly + ATP + H(+) = [molybdopterin-synthase sulfur-carrier protein]-C-terminal Gly-Gly-AMP + diphosphate [RHEA:43616]
  [molybdopterin-synthase sulfur-carrier protein]-C-terminal Gly-Gly-AMP + S-sulfanyl-L-cysteinyl-[cysteine desulfurase] + AH2 = [molybdopterin-synthase sulfur-carrier protein]-C-terminal-Gly-aminoethanethioate + L-cysteinyl-[cysteine desulfurase] + A + AMP + 2 H(+) [RHEA:48612]
Member: tRNA carboxymethyluridine synthase (EC 2.3.1.311). Genes: HAG3 (CR513_30748, A0A371GB17)
  uridine(34) in tRNA + acetyl-CoA + S-adenosyl-L-methionine + H2O = 5-(carboxymethyl)uridine(34) in tRNA + 5'-deoxyadenosine + L-methionine + CoA + 2 H(+) [RHEA:61020]
Other members. Genes: ELP6 (CR513_59137, A0A371E910), CTU2 (CR513_54425, A0A371ELG6), ELP5 (CR513_51803, A0A371ESV2), URM1-2 (CR513_43792, A0A371FD60), ELP6 (CR513_10186, A0A371HT03), ELP4 (CR513_01475, A0A371IEV2)
